Phenylalanine biosynthesis I

Organism: Malus domestica
Source: Plant Reactome R-MDO-1119389; GO: obsolete L-phenylalanine biosynthetic process from chorismate via phenylpyruvate (GO:0033585)

Inferred computationally, by protein orthology, from the curated rice pathway; names of forms and residue numbers follow that pathway's proteins.

Parent pathway: Amino acid biosynthesis

Steps in order:

Reaction 1: chorismate mutase
Equation: CRSM [plastid stroma] => prephenate [cytosol]
Catalyst: chorismate mutase [cytosol], chorismate mutase activity (EC 5.4.99.5)
Where:
  CRSM = chorismic acid
  prephenate = prephenic acid
  chorismate mutase = any of Homologues of chorismate mutase (LOC_OS02G08410.1), Homologues of chorismate mutase (LOC_OS01G55870.1)
  Homologues of chorismate mutase (LOC_OS02G08410.1) = any of LOC103421012, LOC103442043
  Homologues of chorismate mutase (LOC_OS01G55870.1) = any of MD13G0058900, LOC114826909, LOC103402853, LOC103411210, LOC103404478
Followed by: step 2

Reaction 2: prephenate dehydratase
Equation: prephenate => phenylpyruvate + H2O + CO2
Location: cytosol
Catalyst: prephenate dehydratase, prephenate dehydratase activity (EC 4.2.1.51)
Where:
  phenylpyruvate = keto-phenylpyruvic acid
  prephenate dehydratase = any of Homologues of chorismate mutase/prephenate dehydratase (LOC_OS07G32774.1), Homologues of P-protein (LOC_OS07G49390.1)
  Homologues of chorismate mutase/prephenate dehydratase (LOC_OS07G32774.1) = any of LOC103422519, LOC103434493
  Homologues of P-protein (LOC_OS07G49390.1) = any of LOC103422863, LOC103422621
Followed by: step 3

Reaction 3: aromatic amino acid transferase
Equation: phenylpyruvate + L-Glu => L-Phe + 2OG
Location: cytosol
Catalyst: Homologues of aminotransferase / tyrosine transaminase, aromatic-amino-acid:2-oxoglutarate transaminase activity (EC 2.6.1.57)
Where:
  L-Glu = L-glutamate(1-)
  L-Phe = L-phenylalanine zwitterion
  2OG = 2-oxoglutarate(2-)
  Homologues of aminotransferase / tyrosine transaminase = any of LOC103426156, LOC114824039, LOC103448720, LOC103405636
Leads on, in another pathway, to: Conversion of cytosolic phenylpyruvate into phenylacetaldehyde (in Phenylalanine degradation III); Phenylalanine ammonia-lyase (in Phenylpropanoid biosynthesis, initial reactions)

Members (15): LOC103402853, LOC103404478, LOC103405636, LOC103411210, LOC103421012, LOC103422519, LOC103422621, LOC103422863, LOC103426156, LOC103434493, LOC103442043, LOC103448720, LOC114824039, LOC114826909, MD13G0058900